# Lysosome - Actinacidiphila glaucinigra
KEGG pathway agla04142
Organism: Actinacidiphila glaucinigra (Prokaryotes > Bacteria > Actinomycetota > Actinacidiphila)
Genes are placed on KEGG's reference pathway by orthology. The organism may not use every step.
Class: Cellular Processes > Transport and catabolism

Lysosomes are membrane-delimited organelles in animal cells serving as the cell's main digestive compartment to which all sorts of macromolecules are delivered for degradation. They contain more than 40 hydrolases in an acidic environment (pH of about 5). After synthesis in the ER, lysosomal enzymes are decorated with mannose-6-phosphate residues, which are recognized by mannose-6-phosphate receptors in the trans-Golgi network. They are packaged into clathrin-coated vesicles and are transported to late endosomes. Substances for digestion are acquired by the lysosomes via a series of processes including endocytosis, phagocytosis, and autophagy.

Genes:
- OIE69_11170: RICIN domain-containing protein [K01201; EC 3.2.1.45]
- OIE69_02350: alpha-L-fucosidase [K01206; EC 3.2.1.51]
- OIE69_08340: alpha-L-fucosidase [K01206; EC 3.2.1.51]
- OIE69_16995: family 20 glycosylhydrolase [K12373; EC 3.2.1.52]
- OIE69_24720: beta-N-acetylhexosaminidase [K12373; EC 3.2.1.52]
- OIE69_07290: glycoside hydrolase [K01186; EC 3.2.1.18]
- OIE69_25840: beta-N-acetylglucosaminidase domain-containing protein [K01197; EC 3.2.1.35]
- OIE69_39420: N(4)-(beta-N-acetylglucosaminyl)-L-asparaginase [K01444; EC 3.5.1.26]
